Glyoxylate cycle in Nocardia cyriacigeorgica GUH-2

Class: Carbohydrate metabolism. Proteins placed by automatic annotation (unreviewed entries).

Sub-pathway: (S)-malate from isocitrate
Step 2 of 2: malate synthase (EC 2.3.3.9). Genes: glcB (NOCYR_2577, H6R5L6)
  glyoxylate + acetyl-CoA + H2O = (S)-malate + CoA + H(+) [RHEA:18181]
